Organism: Terribacillus aidingensis. Proteins placed by automatic annotation (unreviewed entries).

Member: glucosamine-1-phosphate N-acetyltransferase (EC 2.3.1.157); UDP-N-acetylglucosamine diphosphorylase (EC 2.7.7.23). Genes: glmU (SAMN05421503_3537, A0A285P917)
  alpha-D-glucosamine 1-phosphate + acetyl-CoA = N-acetyl-alpha-D-glucosamine 1-phosphate + CoA + H(+) [RHEA:13725]
  N-acetyl-alpha-D-glucosamine 1-phosphate + UTP + H(+) = UDP-N-acetyl-alpha-D-glucosamine + diphosphate [RHEA:13509]

Pathway: LPS lipid A biosynthesis (bacterial outer membrane biogenesis) in Terribacillus aidingensis.
